Generation of precursor metabolites and energy

Organism: Capsella rubella
Source: Plant Reactome R-CRU-2961031; GO: generation of precursor metabolites and energy (GO:0006091)

Inferred computationally, by protein orthology, from the curated rice pathway; names of forms and residue numbers follow that pathway's proteins.

Parent pathway: Metabolism and regulation
Sub-pathways:
- Mitochondrial pyruvate metabolism
- TCA cycle (plant)

Members (sub-pathways included) (31): Carubv10000504m, Carubv10000506m, Carubv10001256m, Carubv10001317m, Carubv10002950m, Carubv10004061m, Carubv10005091m, Carubv10005447m, Carubv10006256m, Carubv10006605m, Carubv10007484m, Carubv10008899m, Carubv10009646m, Carubv10012896m, Carubv10013431m, Carubv10013785m, Carubv10013793m, Carubv10013986m, Carubv10014012m, Carubv10016059m, Carubv10016624m, Carubv10017784m, Carubv10019363m, Carubv10022842m, Carubv10025236m, Carubv10025801m, Carubv10026004m, Carubv10026277m, Carubv10026364m, Carubv10027566m, Carubv10027704m